One subsystem of Citrobacter_braakii_strain_FDAARGOS_638_strain_Not_applicable_SEED_model (emmamglass/reconstructor), a genome-scale metabolic model of Citrobacter braakii: 8 reactions and 13 genes.
The model file names no subsystems; reactions are grouped by the subsystem or pathway that their identifiers have in BiGG, VMH, KEGG or MetaCyc, so a group may be only a fragment of its pathway.

reaction | equation | compartment | EC | gene rule | PMID
N-Acetyl-beta-alanine amidohydrolase | H2O + N-Acetyl-beta-alanine <=> Acetate + beta-Alanine | cytosol_0 | 3.5.1.21 | fig|57706.84.peg.2733 or fig|57706.84.peg.98 | -
beta alanine 2 oxoglutarate aminotransferase | 2-Oxoglutarate + beta-Alanine <=> L-Glutamate + 3-Oxopropanoate | cytosol_0 | 2.6.1.19, 2.6.1.55 | fig|57706.84.peg.1349 | -
3-hydroxypropanoate:NAD+ oxidoreductase | NAD + Hydracrylic acid <=> NADH + H+ + 3-Oxopropanoate | cytosol_0 | 1.1.1.59 | fig|57706.84.peg.3835 | -
3 aminopropanal NAD plus oxidoreductase | NADH + 2 H+ + beta-Alanine <=> H2O + NAD + 3-Aminopropanal | cytosol_0 | 1.2.1.-, 1.2.1.19, 1.2.1.3 | fig|57706.84.peg.3653 | -
Pantoate beta alanine ligase AMP forming | ATP + beta-Alanine + Pantoate <=> PPi + AMP + 2 H+ + PAN | cytosol_0 | 6.3.2.1 | fig|57706.84.peg.2160 | -
3-Hydroxypropionyl-CoA hydro-lyase | 3-Hydroxypropanoyl-CoA <=> H2O + Acrylyl-CoA | cytosol_0 | 4.2.1.116, 4.2.1.17 | (fig|57706.84.peg.4325 or fig|57706.84.peg.4786 or fig|57706.84.peg.1396) or fig|57706.84.peg.4192 | -
beta alanyl CoA ammonia lyase acryloyl CoA forming | beta-Alanyl-CoA <=> NH3 + Acrylyl-CoA | cytosol_0 | 4.3.1.6 | fig|57706.84.peg.4853 or fig|57706.84.peg.1520 | -
L aspartate 1 carboxy lyase beta alanine forming | L-Aspartate + H+ => CO2 + beta-Alanine | cytosol_0 | 4.1.1.11, 4.1.1.15 | fig|57706.84.peg.2159 | -

Genes: fig|57706.84.peg.2733, fig|57706.84.peg.98, fig|57706.84.peg.4325, fig|57706.84.peg.4786, fig|57706.84.peg.1396, fig|57706.84.peg.4192, fig|57706.84.peg.1349, fig|57706.84.peg.4853, fig|57706.84.peg.1520, fig|57706.84.peg.3835, fig|57706.84.peg.2159, fig|57706.84.peg.3653, fig|57706.84.peg.2160

Subsystem: beta-Alanine metabolism